Organism: Kazachstania africana CBS 2517. Proteins placed by automatic annotation (unreviewed entries).

Sub-pathway: (R)-pantoate from 3-methyl-2-oxobutanoate
Step 1 of 2: 3-methyl-2-oxobutanoate hydroxymethyltransferase (EC 2.1.2.11). Genes: KAFR0I00650 (KAFR_0I00650, H2AZP6)
  (6R)-5,10-methylene-5,6,7,8-tetrahydrofolate + 3-methyl-2-oxobutanoate + H2O = 2-dehydropantoate + (6S)-5,6,7,8-tetrahydrofolate [RHEA:11824]

Sub-pathway: (R)-pantothenate from (R)-pantoate and beta-alanine
Step 1 of 1: pantoate--beta-alanine ligase (AMP-forming) (EC 6.3.2.1). Genes: KAFR0D02260 (KAFR_0D02260, H2AU23)
  (R)-pantoate + beta-alanine + ATP = (R)-pantothenate + AMP + diphosphate + H(+) [RHEA:10912]

Pathway: (R)-pantothenate biosynthesis (cofactor biosynthesis) in Kazachstania africana CBS 2517.
